Organism: Physcomitrium patens
Source: MapMan bin assignment (PLAZA 5.0)

Genes assigned to this bin (1):
- LOC112287261 (uncharacterized LOC112287261)

MapMan bin: Cell cycle organisation > organelle division > plastid division > peptidoglycan system > UDP-N-acetylmuramic acid pentapeptide formation > enzyme MurD
Identifier: 13.6.1.8.2.2
Parent bin: Cell cycle organisation > organelle division > plastid division > peptidoglycan system > UDP-N-acetylmuramic acid pentapeptide formation
